Fatty acid beta-oxidation in Natrarchaeobius chitinivorans

Class: Lipid metabolism. Proteins placed by automatic annotation (unreviewed entries).

Other members. Genes: EA473_08235 (A0A3N6LXE7), EA473_15595 (A0A3N6MHE2)
